Pyridoxine 5'-phosphate biosynthesis in Nostoc commune NIES-4072

Class: Cofactor biosynthesis. Proteins placed by automatic annotation (unreviewed entries).

Sub-pathway: pyridoxine 5'-phosphate from D-erythrose 4-phosphate
Step 4 of 5: 4-hydroxythreonine-4-phosphate dehydrogenase (EC 1.1.1.262). Genes: pdxA (NIES4072_29270, A0A2R5FKG1)
  4-(phosphooxy)-L-threonine + NAD(+) = 3-amino-2-oxopropyl phosphate + CO2 + NADH [RHEA:32275]
Step 5 of 5: pyridoxine 5'-phosphate synthase (EC 2.6.99.2). Genes: pdxJ (NIES4072_09400, A0A2R5FNC1)
  3-amino-2-oxopropyl phosphate + 1-deoxy-D-xylulose 5-phosphate = pyridoxine 5'-phosphate + phosphate + 2 H2O + H(+) [RHEA:15265]
